Organism: Flagellimonas hymeniacidonis. Proteins placed by automatic annotation (unreviewed entries).

Sub-pathway: AMP from IMP
Step 1 of 2: adenylosuccinate synthase (EC 6.3.4.4). Genes: purA (FVB32_11235, A0A5C8V1C4)
  IMP + L-aspartate + GTP = N(6)-(1,2-dicarboxyethyl)-AMP + GDP + phosphate + 2 H(+) [RHEA:15753]
Step 2 of 2: adenylosuccinate lyase (EC 4.3.2.2). Genes: purB (FVB32_12440, A0A5C8V4D5)
  N(6)-(1,2-dicarboxyethyl)-AMP = fumarate + AMP [RHEA:16853]
  (2S)-2-[5-amino-1-(5-phospho-beta-D-ribosyl)imidazole-4-carboxamido]succinate = 5-amino-1-(5-phospho-beta-D-ribosyl)imidazole-4-carboxamide + fumarate [RHEA:23920]

Pathway: AMP biosynthesis via de novo pathway (purine metabolism) in Flagellimonas hymeniacidonis.
